MapMan bin: Protein biosynthesis > organelle machinery > plastidial ribosome biogenesis > small ribosomal subunit proteome
Species: Spirodela polyrhiza
Database: MapMan bin assignment (MapMan store resource 545)
Identifier: 17.6.2.3
Parent bin: Protein biosynthesis > organelle machinery > plastidial ribosome biogenesis
Child terms with annotated genes: Protein biosynthesis > organelle machinery > plastidial ribosome biogenesis > small ribosomal subunit proteome > component bS1c (3); Protein biosynthesis > organelle machinery > plastidial ribosome biogenesis > small ribosomal subunit proteome > component uS10c (1); Protein biosynthesis > organelle machinery > plastidial ribosome biogenesis > small ribosomal subunit proteome > component uS11c (2); Protein biosynthesis > organelle machinery > plastidial ribosome biogenesis > small ribosomal subunit proteome > component uS12c (1); Protein biosynthesis > organelle machinery > plastidial ribosome biogenesis > small ribosomal subunit proteome > component uS13c or uS13m (1); Protein biosynthesis > organelle machinery > plastidial ribosome biogenesis > small ribosomal subunit proteome > component uS14c (2); Protein biosynthesis > organelle machinery > plastidial ribosome biogenesis > small ribosomal subunit proteome > component uS15c (4); Protein biosynthesis > organelle machinery > plastidial ribosome biogenesis > small ribosomal subunit proteome > component bS16c (2); Protein biosynthesis > organelle machinery > plastidial ribosome biogenesis > small ribosomal subunit proteome > component uS17c (1); Protein biosynthesis > organelle machinery > plastidial ribosome biogenesis > small ribosomal subunit proteome > component bS18c (2); Protein biosynthesis > organelle machinery > plastidial ribosome biogenesis > small ribosomal subunit proteome > component uS19c (2); Protein biosynthesis > organelle machinery > plastidial ribosome biogenesis > small ribosomal subunit proteome > component uS2c (1); Protein biosynthesis > organelle machinery > plastidial ribosome biogenesis > small ribosomal subunit proteome > component bS20c (1); Protein biosynthesis > organelle machinery > plastidial ribosome biogenesis > small ribosomal subunit proteome > component bS21c or bS21m (2); Protein biosynthesis > organelle machinery > plastidial ribosome biogenesis > small ribosomal subunit proteome > component cS22 (1); Protein biosynthesis > organelle machinery > plastidial ribosome biogenesis > small ribosomal subunit proteome > component cS23 (2); Protein biosynthesis > organelle machinery > plastidial ribosome biogenesis > small ribosomal subunit proteome > component bTHXc (1); Protein biosynthesis > organelle machinery > plastidial ribosome biogenesis > small ribosomal subunit proteome > component uS3c (2); Protein biosynthesis > organelle machinery > plastidial ribosome biogenesis > small ribosomal subunit proteome > component uS4c (1); Protein biosynthesis > organelle machinery > plastidial ribosome biogenesis > small ribosomal subunit proteome > component uS5c (1); Protein biosynthesis > organelle machinery > plastidial ribosome biogenesis > small ribosomal subunit proteome > component uS6c (1); Protein biosynthesis > organelle machinery > plastidial ribosome biogenesis > small ribosomal subunit proteome > component uS7c (2); Protein biosynthesis > organelle machinery > plastidial ribosome biogenesis > small ribosomal subunit proteome > component uS8c (2); Protein biosynthesis > organelle machinery > plastidial ribosome biogenesis > small ribosomal subunit proteome > component uS9c (1)

Protein biosynthesis > organelle machinery > plastidial ribosome biogenesis > small ribosomal subunit proteome > component bS1c (3):
- spipo27g0011900
- spipo13g0046500
- spipo6g0016900

Protein biosynthesis > organelle machinery > plastidial ribosome biogenesis > small ribosomal subunit proteome > component uS10c (1):
spipo0g0105300

Protein biosynthesis > organelle machinery > plastidial ribosome biogenesis > small ribosomal subunit proteome > component uS11c (2):
- spipo0g0159000
- yp_004769661.1

Protein biosynthesis > organelle machinery > plastidial ribosome biogenesis > small ribosomal subunit proteome > component uS12c (1):
yp_009092057.1

Protein biosynthesis > organelle machinery > plastidial ribosome biogenesis > small ribosomal subunit proteome > component uS13c or uS13m (1):
- spipo15g0024900

Protein biosynthesis > organelle machinery > plastidial ribosome biogenesis > small ribosomal subunit proteome > component uS14c (2):
spipo0g0152900, yp_004769628.1

Protein biosynthesis > organelle machinery > plastidial ribosome biogenesis > small ribosomal subunit proteome > component uS15c (4):
- spipo0g0088100
- spipo21g0038300
- yp_004769675.1
- yp_004769686.1

Protein biosynthesis > organelle machinery > plastidial ribosome biogenesis > small ribosomal subunit proteome > component bS16c (2):
- spipo0g0166500
- yp_004769612.1

Protein biosynthesis > organelle machinery > plastidial ribosome biogenesis > small ribosomal subunit proteome > component uS17c (1):
spipo9g0042800

Protein biosynthesis > organelle machinery > plastidial ribosome biogenesis > small ribosomal subunit proteome > component bS18c (2):
- spipo0g0110200
- yp_004769652.1

Protein biosynthesis > organelle machinery > plastidial ribosome biogenesis > small ribosomal subunit proteome > component uS19c (2):
- spipo0g0144900
- yp_004769668.1

Protein biosynthesis > organelle machinery > plastidial ribosome biogenesis > small ribosomal subunit proteome > component uS2c (1):
- yp_004769619.1

Protein biosynthesis > organelle machinery > plastidial ribosome biogenesis > small ribosomal subunit proteome > component bS20c (1):
spipo3g0048300

Protein biosynthesis > organelle machinery > plastidial ribosome biogenesis > small ribosomal subunit proteome > component bS21c or bS21m (2):
- spipo12g0002500
- spipo4g0038100

Protein biosynthesis > organelle machinery > plastidial ribosome biogenesis > small ribosomal subunit proteome > component cS22 (1):
spipo28g0004800

Protein biosynthesis > organelle machinery > plastidial ribosome biogenesis > small ribosomal subunit proteome > component cS23 (2):
spipo4g0006600, spipo2g0049800

Protein biosynthesis > organelle machinery > plastidial ribosome biogenesis > small ribosomal subunit proteome > component bTHXc (1):
spipo22g0043900

Protein biosynthesis > organelle machinery > plastidial ribosome biogenesis > small ribosomal subunit proteome > component uS3c (2):
spipo0g0145000, yp_004769666.1

Protein biosynthesis > organelle machinery > plastidial ribosome biogenesis > small ribosomal subunit proteome > component uS4c (1):
- yp_004769632.1

Protein biosynthesis > organelle machinery > plastidial ribosome biogenesis > small ribosomal subunit proteome > component uS5c (1):
- spipo1g0117600

Protein biosynthesis > organelle machinery > plastidial ribosome biogenesis > small ribosomal subunit proteome > component uS6c (1):
- spipo14g0026500

Protein biosynthesis > organelle machinery > plastidial ribosome biogenesis > small ribosomal subunit proteome > component uS7c (2):
- yp_004769673.1
- yp_004769688.1

Protein biosynthesis > organelle machinery > plastidial ribosome biogenesis > small ribosomal subunit proteome > component uS8c (2):
- spipo0g0159200
- yp_004769663.1

Protein biosynthesis > organelle machinery > plastidial ribosome biogenesis > small ribosomal subunit proteome > component uS9c (1):
- spipo24g0000600
